Amino acid metabolism > biosynthesis > serine family > glycine
Digitaria exilis, MapMan bin assignment (PLAZA 5.0)

Identifier: 4.1.4.3
Parent bin: Amino acid metabolism > biosynthesis > serine family
Child terms with annotated genes: Amino acid metabolism > biosynthesis > serine family > glycine > serine hydroxymethyltransferase (SHM) (6)

Amino acid metabolism > biosynthesis > serine family > glycine > serine hydroxymethyltransferase (SHM) (6):
Dexi5A01G0033980 Dexi5B01G0014340 Dexi5B01G0034100 Dexi3B01G0029860 Dexi5A01G0014180 Dexi3A01G0028730
